Organism: Zoysia pacifica
Source: PlantRegMap
Method: promoter motif matches that lie in conserved elements or pass the FunTFBS conservation filter

Targets with a functional binding site (FunTFBS) (13):
Zpz_sc00017.1.g00220.1.sm.mk, Zpz_sc00186.1.g00240.1.sm.mkhc, Zpz_sc00406.1.g00390.1.am.mk, Zpz_sc00406.1.g00400.1.am.mk, Zpz_sc00935.1.g00240.1.sm.mkhc, Zpz_sc01348.1.g00030.1.am.mk, Zpz_sc01533.1.g00020.1.am.mk, Zpz_sc02563.1.g00070.1.sm.mk, Zpz_sc02705.1.g00100.1.am.mk, Zpz_sc02823.1.g00010.1.am.mk, Zpz_sc03306.1.g00060.1.sm.mkhc, Zpz_sc03306.1.g00070.1.am.mk, Zpz_sc03380.1.g00040.1.am.mk

Targets with a motif in a conserved element (139):
Zpz_sc00001.1.g02810.1.sm.mk, Zpz_sc00003.1.g00560.1.am.mk, Zpz_sc00003.1.g01320.1.am.mkhc, Zpz_sc00012.1.g00450.1.am.mk, Zpz_sc00012.1.g00650.1.sm.mk, Zpz_sc00016.1.g01200.1.am.mk, Zpz_sc00017.1.g00030.1.sm.mk, Zpz_sc00031.1.g01140.1.am.mk, Zpz_sc00031.1.g01150.1.am.mk, Zpz_sc00036.1.g00390.1.am.mk, Zpz_sc00050.1.g00440.1.sm.mkhc, Zpz_sc00063.1.g00080.1.sm.mkhc, Zpz_sc00069.1.g00800.1.am.mk, Zpz_sc00070.1.g00180.1.sm.mk, Zpz_sc00074.1.g00190.1.am.mk, Zpz_sc00084.1.g00030.1.sm.mk, Zpz_sc00095.1.g00650.1.sm.mkhc, Zpz_sc00096.1.g00590.1.am.mkhc, Zpz_sc00130.1.g00390.1.am.mkhc, Zpz_sc00167.1.g00050.1.am.mkhc, Zpz_sc00171.1.g00180.1.am.mk, Zpz_sc00171.1.g00190.1.sm.mk, Zpz_sc00186.1.g00010.1.am.mk, Zpz_sc00243.1.g00080.1.sm.mkhc, Zpz_sc00257.1.g00510.1.am.mk,
Zpz_sc00289.1.g00290.1.sm.mkhc, Zpz_sc00302.1.g00090.1.am.mk, Zpz_sc00306.1.g00370.1.am.mkhc, Zpz_sc00313.1.g00020.1.sm.mkhc, Zpz_sc00338.1.g00040.1.am.mk, Zpz_sc00338.1.g00050.1.am.mk, Zpz_sc00365.1.g00080.1.sm.mkhc, Zpz_sc00378.1.g00050.1.sm.mk, Zpz_sc00387.1.g00040.1.am.mk, Zpz_sc00412.1.g00430.1.am.mk, Zpz_sc00421.1.g00410.1.sm.mk, Zpz_sc00452.1.g00070.1.sm.mkhc, Zpz_sc00475.1.g00010.1.am.mk, Zpz_sc00483.1.g00010.1.sm.mk, Zpz_sc00483.1.g00020.1.sm.mk, Zpz_sc00503.1.g00050.1.sm.mkhc, Zpz_sc00524.1.g00220.1.am.mk, Zpz_sc00526.1.g00220.1.am.mk, Zpz_sc00538.1.g00050.1.sm.mk, Zpz_sc00605.1.g00150.1.am.mk, Zpz_sc00628.1.g00110.1.am.mk, Zpz_sc00633.1.g00220.1.sm.mkhc, Zpz_sc00660.1.g00110.1.am.mk, Zpz_sc00665.1.g00270.1.sm.mk, Zpz_sc00671.1.g00280.1.am.mk,
Zpz_sc00695.1.g00210.1.am.mkhc, Zpz_sc00699.1.g00230.1.am.mk, Zpz_sc00743.1.g00030.1.am.mk, Zpz_sc00780.1.g00090.1.sm.mkhc, Zpz_sc00817.1.g00030.1.sm.mk, Zpz_sc00821.1.g00070.1.sm.mk, Zpz_sc00869.1.g00020.1.am.mk, Zpz_sc00869.1.g00030.1.sm.mk, Zpz_sc00888.1.g00070.1.am.mk, Zpz_sc00911.1.g00110.1.sm.mkhc, Zpz_sc00912.1.g00220.1.am.mk, Zpz_sc00934.1.g00100.1.am.mk, Zpz_sc00962.1.g00020.1.am.mk, Zpz_sc00976.1.g00100.1.sm.mk, Zpz_sc00977.1.g00110.1.am.mk, Zpz_sc00982.1.g00140.1.sm.mk, Zpz_sc00994.1.g00120.1.sm.mk, Zpz_sc01040.1.g00040.1.sm.mkhc, Zpz_sc01042.1.g00010.1.am.mk, Zpz_sc01045.1.g00140.1.am.mk, Zpz_sc01045.1.g00150.1.am.mk, Zpz_sc01113.1.g00020.1.am.mk, Zpz_sc01113.1.g00030.1.am.mk, Zpz_sc01142.1.g00130.1.sm.mkhc, Zpz_sc01144.1.g00010.1.sm.mkhc,
Zpz_sc01168.1.g00060.1.sm.mk, Zpz_sc01174.1.g00130.1.am.mkhc, Zpz_sc01269.1.g00030.1.am.mkhc, Zpz_sc01346.1.g00160.1.am.mk, Zpz_sc01403.1.g00050.1.sm.mk, Zpz_sc01433.1.g00040.1.sm.mkhc, Zpz_sc01436.1.g00020.1.sm.mkhc, Zpz_sc01518.1.g00060.1.sm.mkhc, Zpz_sc01555.1.g00110.1.am.mkhc, Zpz_sc01624.1.g00040.1.am.mk, Zpz_sc01653.1.g00100.1.sm.mk, Zpz_sc01679.1.g00020.1.am.mk, Zpz_sc01683.1.g00080.1.sm.mkhc, Zpz_sc01690.1.g00010.1.sm.mk, Zpz_sc01727.1.g00140.1.am.mk, Zpz_sc01736.1.g00080.1.am.mkhc, Zpz_sc01782.1.g00110.1.am.mk, Zpz_sc01844.1.g00080.1.sm.mkhc, Zpz_sc01885.1.g00110.1.sm.mk, Zpz_sc01905.1.g00010.1.am.mk, Zpz_sc01915.1.g00080.1.am.mk, Zpz_sc02095.1.g00090.1.am.mk, Zpz_sc02106.1.g00030.1.am.mk, Zpz_sc02112.1.g00040.1.am.mk, Zpz_sc02202.1.g00060.1.am.mk,
Zpz_sc02202.1.g00070.1.am.mk, Zpz_sc02316.1.g00030.1.sm.mkhc, Zpz_sc02440.1.g00100.1.am.mk, Zpz_sc02481.1.g00120.1.sm.mk, Zpz_sc02496.1.g00030.1.am.mkhc, Zpz_sc02531.1.g00070.1.sm.mkhc, Zpz_sc02567.1.g00030.1.sm.mkhc, Zpz_sc02621.1.g00020.1.am.mk, Zpz_sc02686.1.g00010.1.sm.mkhc, Zpz_sc02712.1.g00020.1.sm.mkhc, Zpz_sc02865.1.g00010.1.am.mk, Zpz_sc02914.1.g00040.1.am.mk, Zpz_sc02947.1.g00090.1.am.mk, Zpz_sc03016.1.g00010.1.am.mk, Zpz_sc03038.1.g00070.1.sm.mk, Zpz_sc03052.1.g00020.1.sm.mkhc, Zpz_sc03062.1.g00050.1.sm.mk, Zpz_sc03062.1.g00060.1.am.mk, Zpz_sc03065.1.g00010.1.es.mkhc, Zpz_sc03138.1.g00060.1.am.mk, Zpz_sc03203.1.g00050.1.sm.mk, Zpz_sc03288.1.g00030.1.am.mk, Zpz_sc03407.1.g00010.1.sm.mk, Zpz_sc03437.1.g00010.1.sm.mkhc, Zpz_sc03452.1.g00020.1.sm.mk,
Zpz_sc03469.1.g00010.1.sm.mkhc, Zpz_sc03525.1.g00050.1.am.mkhc, Zpz_sc03706.1.g00020.1.sm.mk, Zpz_sc03860.1.g00030.1.am.mk, Zpz_sc04109.1.g00040.1.am.mk, Zpz_sc04109.1.g00050.1.am.mk, Zpz_sc04113.1.g00030.1.am.mk, Zpz_sc04285.1.g00030.1.am.mk, Zpz_sc04624.1.g00030.1.am.mk, Zpz_sc04644.1.g00050.1.am.mk, Zpz_sc04773.1.g00010.1.am.mkhc, Zpz_sc04963.1.g00030.1.am.mk, Zpz_sc05145.1.g00010.1.sm.mkhc, Zpz_sc05149.1.g00020.1.sm.mk

Regulon: Zpz_sc02937.1.g00060.1.sm.mkhc targets
